Mitosis

Organism: Cyanidioschyzon merolae
Source: Plant Reactome R-CME-9640713; GO: mitotic cell cycle (GO:0000278)

Inferred computationally, by protein orthology, from the curated rice pathway; names of forms and residue numbers follow that pathway's proteins.

Part of: Cell cycle
Sub-pathways:
- G1 phase
- S phase

Members (sub-pathways included) (19): CYME_CMB052C, CYME_CMD025C, CYME_CME119C, CYME_CMF110C, CYME_CMF173C, CYME_CMG106C, CYME_CMH264C, CYME_CMI176C, CYME_CMJ261C, CYME_CMK235C, CYME_CML307C, CYME_CMN139C, CYME_CMN199C, CYME_CMO145C, CYME_CMP045C, CYME_CMP356C, CYME_CMR028C, CYME_CMR234C, CYME_CMS101C